A KEGG organism pathway
Organism: Aerophototrophica crusticola (Prokaryotes > Bacteria > Alphaproteobacteria > Aerophototrophica)
The steps and any description are KEGG's general ones. This genome's genes are matched to them by orthology.
Only part of this genome's gene assignments is listed here.

## Interactions and regulation (reference wiring, genes placed by orthology)
  Sulfate/Thiosulfate is linked to cysT (relation type not given).
  Orthophosphate is linked to the complex of pstA + pstC (relation type not given).
  Orthophosphoric monoester is linked to the complex of phnC + phnE (relation type not given).
  Alkanesulfonate is linked to HHL28_05020 [ssuA] (relation type not given).
  Octopine/Nopaline is linked to HHL28_00045 [occT] (relation type not given).
  Fe3+ is linked to HHL28_16765 [afuB] (relation type not given).
  Molybdate is linked to modA (relation type not given).
  L-Amino acid is linked to HHL28_16405 [aapP] (relation type not given).
  Putrescine is linked to the complex of HHL28_08230 [potI] + HHL28_08235 [potH] (relation type not given).
  Lipopolysaccharide is linked to the complex of lptB + lptG (relation type not given).
  Heme is linked to the complex of ccmA + ccmB (relation type not given).
  Maltose/Maltodextrin is linked to ugpC (relation type not given).
  Galactose oligosaccharide/Cyclomaltodextrin/Maltodextrin is linked to the complex of ugpC + HHL28_01860 [ganQ] (relation type not given).
  L-Valine/L-Leucine/L-Isoleucine is linked to HHL28_09210 [livM] (relation type not given).
  Melibiose/Raffinose/Isomaltotriose is linked to ugpC (relation type not given).
  Mannitol/D-Sorbitol is linked to ugpC (relation type not given).
  Sucrose/Maltose/alpha,alpha-Trehalose is linked to ugpC (relation type not given).
  Oligopeptide is linked to the complex of oppB + HHL28_02205 [oppA] (relation type not given).
  Cellobiose is linked to ugpC (relation type not given).
  alpha-1,5-L-Arabinobiose/alpha-1,5-L-Arabinotriose/alpha-1,5-L-Arabinotetraose is linked to ugpC (relation type not given).
  Chitobiose is linked to ugpC (relation type not given).
  D-Glucose/D-Mannose is linked to ugpC (relation type not given).
  Zinc cation is linked to znuC (relation type not given).
  Zinc cation/Manganese/Fe2+ is linked to HHL28_12495 [troC] (relation type not given).

## Genes
  HHL28_09210: branched-chain amino acid ABC transporter permease [K01998]
  HHL28_16765: iron ABC transporter permease [K02011]
  modA (HHL28_02245): molybdate transport system substrate-binding protein [K02020]
  pstC (HHL28_12840): phosphate transport system permease protein [K02037]
  pstA (HHL28_12835): phosphate transport system permease protein [K02038]
  phnC (HHL28_15380): phosphonate transport system ATP-binding protein [K02041; EC 7.3.2.2]
  phnE (HHL28_15375): phosphonate transport system permease protein [K02042]
  cysT (HHL28_14945): sulfate/thiosulfate transport system permease protein [K02046]
  ccmA (HHL28_14825): heme exporter protein A [K02193; EC 7.6.2.5]
  ccmB (HHL28_14830): heme exporter protein B [K02194]
  ccmD (HHL28_17705): heme exporter protein D [K02196]
  lptB (HHL28_01775): lipopolysaccharide export system ATP-binding protein [K06861; EC 7.5.2.5]
  ftsE (HHL28_09085): cell division transport system ATP-binding protein [K09812]
  znuC (HHL28_17880): zinc transport system ATP-binding protein [K09817; EC 7.2.2.20]
  HHL28_16405: amino acid ABC transporter ATP-binding protein [K09972; EC 7.4.2.1]
  HHL28_00045: transporter substrate-binding domain-containing protein [K10018]
  ugpC (HHL28_01845): multiple sugar transport system ATP-binding protein [K10112; EC 7.5.2.-]
  HHL28_08230: ABC transporter permease subunit [K11074]
  HHL28_08235: ABC transporter permease subunit [K11075]
  HHL28_12495: metal ABC transporter permease [K11708]
  lptG (HHL28_04340): LPS export ABC transporter permease LptG [K11720]
  HHL28_05020: ABC transporter substrate-binding protein [K15553]
  HHL28_02205: peptide ABC transporter substrate-binding protein [K15580]
  oppB (HHL28_13935): oligopeptide transport system permease protein [K15581]
  HHL28_01860: sugar ABC transporter permease [K15772]

Name of this pathway: ABC transporters - Aerophototrophica crusticola
KEGG pathway acru02010
Class: Environmental Information Processing > Membrane transport

The ATP-binding cassette (ABC) transporters form one of the largest known protein families, and are widespread in bacteria, archaea, and eukaryotes. They couple ATP hydrolysis to active transport of a wide variety of substrates such as ions, sugars, lipids, sterols, peptides, proteins, and drugs. The structure of a prokaryotic ABC transporter usually consists of three components; typically two integral membrane proteins each having six transmembrane segments, two peripheral proteins that bind and hydrolyze ATP, and a periplasmic (or lipoprotein) substrate-binding protein. Many of the genes for the three components form operons as in fact observed in many bacterial and archaeal genomes. On the other hand, in a typical eukaryotic ABC transporter, the membrane spanning protein and the ATP-binding protein are fused, forming a multi-domain protein with the membrane-spanning domain (MSD) and the nucleotide-binding domain (NBD).
